Pathway: Folate biosynthesis - Alteromonas australica H 17
KEGG pathway aal00790
Organism: Alteromonas australica H 17 (Prokaryotes > Bacteria > other Gammaproteobacteria > Alteromonas)
The steps and any description are KEGG's general ones. This genome's genes are matched to them by orthology.
Class: Metabolism > Metabolism of cofactors and vitamins

Tetrahydrofolate biosynthesis, GTP => THF (module M00126, complete in this genome):
Step 1: GTP => Formamidopyrimidine nucleoside triphosphate. GTP + H2O <=> Formamidopyrimidine nucleoside triphosphate (R00428, EC 3.5.4.16). Catalysed by GTP cyclohydrolase IA: folE (EP13_17355).
Step 2: Formamidopyrimidine nucleoside triphosphate => 2,5-Diaminopyrimidine nucleoside triphosphate. Formamidopyrimidine nucleoside triphosphate + H2O <=> 2,5-Diaminopyrimidine nucleoside triphosphate + Formate (R05046, EC 3.5.4.16). Catalysed by GTP cyclohydrolase IA: folE.
Step 3: 2,5-Diaminopyrimidine nucleoside triphosphate <=> 2,5-Diamino-6-(5'-triphosphoryl-3',4'-trihydroxy-2'-oxopentyl)-amino-4-oxopyrimidine (R05048, EC 3.5.4.16). Catalysed by GTP cyclohydrolase IA: folE.
Step 4: 2,5-Diamino-6-(5'-triphosphoryl-3',4'-trihydroxy-2'-oxopentyl)-amino-4-oxopyrimidine => 7,8-Dihydroneopterin 3'-triphosphate. 7,8-Dihydroneopterin 3'-triphosphate + H2O <=> 2,5-Diamino-6-(5'-triphosphoryl-3',4'-trihydroxy-2'-oxopentyl)-amino-4-oxopyrimidine (R04639, EC 3.5.4.16). Catalysed by GTP cyclohydrolase IA: folE.
Step 5: 7,8-Dihydroneopterin 3'-triphosphate => Dihydroneopterin phosphate. 7,8-Dihydroneopterin 3'-triphosphate + H2O <=> Dihydroneopterin phosphate + Diphosphate (R04638, EC 3.6.1.67). Catalysed by dihydroneopterin triphosphate diphosphatase: EP13_06730.
Step 6: Dihydroneopterin phosphate => 7,8-Dihydroneopterin. Reaction R04621. No gene is listed for this step.
* Alternative to steps 5-6: 7,8-Dihydroneopterin 3'-triphosphate => 7,8-Dihydroneopterin. 7,8-Dihydroneopterin 3'-triphosphate + 3 H2O <=> 7,8-Dihydroneopterin + 3 Orthophosphate (R04620, EC 3.1.3.1). Catalysed by alkaline phosphatase: EP13_11900, EP13_11905, EP13_13125; alkaline phosphatase D: EP13_16765.
Step 7: 7,8-Dihydroneopterin => 6-(Hydroxymethyl)-7,8-dihydropterin. 7,8-Dihydroneopterin <=> Glycolaldehyde + 6-(Hydroxymethyl)-7,8-dihydropterin (R03504, EC 4.1.2.25). Catalysed by 7,8-dihydroneopterin aldolase/epimerase/oxygenase: EP13_03450.
Step 8: 6-(Hydroxymethyl)-7,8-dihydropterin => 6-Hydroxymethyl-7,8-dihydropterin diphosphate. ATP + 6-(Hydroxymethyl)-7,8-dihydropterin <=> AMP + 6-Hydroxymethyl-7,8-dihydropterin diphosphate (R03503, EC 2.7.6.3). Catalysed by 2-amino-4-hydroxy-6-hydroxymethyldihydropteridine diphosphokinase: EP13_03455, EP13_17115.
Step 9: From the product of step 7: 6-(Hydroxymethyl)-7,8-dihydropterin => Dihydropteroate. 6-(Hydroxymethyl)-7,8-dihydropterin + 4-Aminobenzoate <=> Dihydropteroate + H2O (R03066, EC 2.5.1.15). Catalysed by dihydropteroate synthase: folP (EP13_09200).
Step 10: From the product of step 8: 6-Hydroxymethyl-7,8-dihydropterin diphosphate => Dihydropteroate. 6-Hydroxymethyl-7,8-dihydropterin diphosphate + 4-Aminobenzoate <=> Diphosphate + Dihydropteroate (R03067, EC 2.5.1.15). Catalysed by dihydropteroate synthase: folP.
Step 11: Dihydropteroate => Dihydrofolate. ATP + Dihydropteroate + L-Glutamate <=> ADP + Orthophosphate + Dihydrofolate (R02237, EC 6.3.2.12, 6.3.2.17). Catalysed by dihydrofolate synthase / folylpolyglutamate synthase: EP13_11965.
Step 12: Dihydrofolate <=> Tetrahydrofolate. Tetrahydrofolate + NAD+ <=> Dihydrofolate + NADH + H+ (R00936, EC 1.5.1.3). Catalysed by dihydrofolate reductase: EP13_02915; dihydromonapterin reductase / dihydrofolate reductase: EP13_17360. Alternatively: Tetrahydrofolate + NADP+ <=> Dihydrofolate + NADPH + H+ (R00939, EC 1.5.1.3). Catalysed by dihydrofolate reductase: EP13_02915; dihydromonapterin reductase / dihydrofolate reductase: EP13_17360.

Molybdenum cofactor biosynthesis, GTP => molybdenum cofactor (module M00880, complete in this genome):
Step 1: GTP => (8S)-3',8-Cyclo-7,8-dihydroguanosine 5'-triphosphate. GTP + S-Adenosyl-L-methionine + Reduced acceptor <=> (8S)-3',8-Cyclo-7,8-dihydroguanosine 5'-triphosphate + 5'-Deoxyadenosine + L-Methionine + Acceptor (R09394, EC 4.1.99.22). Catalysed by GTP 3',8-cyclase: moaA (EP13_07110).
Step 2: (8S)-3',8-Cyclo-7,8-dihydroguanosine 5'-triphosphate => Precursor Z. (8S)-3',8-Cyclo-7,8-dihydroguanosine 5'-triphosphate + H2O <=> Precursor Z + Diphosphate (R11372, EC 4.6.1.17). Catalysed by cyclic pyranopterin monophosphate synthase: moaC (EP13_11180).
Step 3: Precursor Z => Molybdopterin. Precursor Z + 2 Thiocarboxy-[sulfur-carrier protein] <=> Molybdopterin + 2 Sulfur-carrier protein (R09395, EC 2.8.1.12). Catalysed by molybdopterin synthase catalytic subunit: EP13_11170.
Step 4: Molybdopterin => Adenylated molybdopterin. ATP + Molybdopterin <=> Diphosphate + Adenylated molybdopterin (R09726, EC 2.7.7.75). Catalysed by molybdopterin adenylyltransferase: EP13_11185.
Step 5: Adenylated molybdopterin => Molybdoenzyme molybdenum cofactor. Adenylated molybdopterin + Molybdate <=> Molybdoenzyme molybdenum cofactor + AMP + H2O (R09735, EC 2.10.1.1). Catalysed by molybdopterin molybdotransferase: EP13_10755.

PreQ1 biosynthesis, GTP => 7-Aminomethyl-7-deazaguanine (module M00988, partly present):
Step 1: GTP => Formamidopyrimidine nucleoside triphosphate. Reaction R00428 (folE), as in step 1 of module M00126.
Step 2: Formamidopyrimidine nucleoside triphosphate => 2,5-Diaminopyrimidine nucleoside triphosphate. Reaction R05046 (folE), as in step 2 of module M00126.
Step 3: 2,5-Diaminopyrimidine nucleoside triphosphate => 2,5-Diamino-6-(5'-triphosphoryl-3',4'-trihydroxy-2'-oxopentyl)-amino-4-oxopyrimidine. Reaction R05048 (folE), as in step 3 of module M00126.
Step 4: 2,5-Diamino-6-(5'-triphosphoryl-3',4'-trihydroxy-2'-oxopentyl)-amino-4-oxopyrimidine => 7,8-Dihydroneopterin 3'-triphosphate. Reaction R04639 (folE), as in step 4 of module M00126.
Step 5: 7,8-Dihydroneopterin 3'-triphosphate => 6-Carboxy-5,6,7,8-tetrahydropterin. Reaction R09959. No gene is listed for this step.
Step 6: 6-Carboxy-5,6,7,8-tetrahydropterin => 7-Carboxy-7-carbaguanine. 6-Carboxy-5,6,7,8-tetrahydropterin <=> 7-Carboxy-7-carbaguanine + Ammonia (R10002, EC 4.3.99.3). Catalysed by 7-carboxy-7-deazaguanine synthase: EP13_06375.
Step 7: 7-Carboxy-7-carbaguanine => 7-Cyano-7-carbaguanine. 2 ATP + Ammonia + 7-Carboxy-7-carbaguanine <=> 2 AMP + 2 Diphosphate + 7-Cyano-7-carbaguanine (R09978, EC 6.3.4.20). Catalysed by 7-cyano-7-deazaguanine synthase: EP13_06370.
Step 8: 7-Cyano-7-carbaguanine => 7-Aminomethyl-7-carbaguanine. 7-Aminomethyl-7-carbaguanine + 2 NADP+ <=> 7-Cyano-7-carbaguanine + 2 NADPH + 2 H+ (R07605, EC 1.7.1.13). Catalysed by 7-cyano-7-deazaguanine reductase: queF (EP13_04695).

Further reactions:
* GTP => 2,5-Diamino-6-(5-phospho-D-ribosylamino)pyrimidin-4(3H)-one. GTP + 4 H2O <=> Formate + 2,5-Diamino-6-(5-phospho-D-ribosylamino)pyrimidin-4(3H)-one + 2 Orthophosphate (R00425, EC 3.5.4.25). Catalysed by GTP cyclohydrolase II: EP13_00945; 3,4-dihydroxy 2-butanone 4-phosphate synthase / GTP cyclohydrolase II: EP13_12550.
* 7,8-Dihydroneopterin 3'-triphosphate <=> 7,8-Dihydromonapterin 3'-triphosphate (R11082, EC 5.1.99.7). Catalysed by D-erythro-7,8-dihydroneopterin triphosphate epimerase: folX (EP13_07225).
* 7,8-Dihydroneopterin => 7,8-Dihydroxanthopterin. 7,8-Dihydroneopterin + Oxygen <=> 7,8-Dihydroxanthopterin + Formate + Glycolaldehyde (R11037, EC 1.13.11.81). Catalysed by 7,8-dihydroneopterin aldolase/epimerase/oxygenase: EP13_03450.
* 7,8-Dihydroneopterin <=> 7,8-Dihydromonapterin (R11073, EC 5.1.99.8). Catalysed by 7,8-dihydroneopterin aldolase/epimerase/oxygenase: EP13_03450.
* 7,8-Dihydromonapterin => 5,6,7,8-Tetrahydromonapterin. 5,6,7,8-Tetrahydromonapterin + NADP+ <=> 7,8-Dihydromonapterin + NADPH + H+ (R11019, EC 1.5.1.50). Catalysed by dihydromonapterin reductase / dihydrofolate reductase: EP13_17360.
* Dihydrofolate <=> Folate. Dihydrofolate + NAD+ <=> Folate + NADH + H+ (R02235, EC 1.5.1.3). Catalysed by dihydrofolate reductase: EP13_02915.
* Folate => Tetrahydrofolate. Tetrahydrofolate + 2 NAD+ <=> Folate + 2 NADH + 2 H+ (R00937, EC 1.5.1.3). Catalysed by dihydrofolate reductase: EP13_02915.
* Tetrahydrofolate <=> THF-L-glutamate. ATP + Tetrahydrofolate + L-Glutamate <=> ADP + Orthophosphate + THF-L-glutamate (R00942, EC 6.3.2.17). Catalysed by dihydrofolate synthase / folylpolyglutamate synthase: EP13_11965.
* Folate => Tetrahydrofolate. Tetrahydrofolate + 2 NADP+ <=> Folate + 2 NADPH + 2 H+ (R00940, EC 1.5.1.3). Catalysed by dihydrofolate reductase: EP13_02915.
* Dihydrofolate <=> Folate. Dihydrofolate + NADP+ <=> Folate + NADPH + H+ (R02236, EC 1.5.1.3). Catalysed by dihydrofolate reductase: EP13_02915.
* Tetrahydrobiopterin => 4a-Hydroxytetrahydrobiopterin. L-Phenylalanine + Tetrahydrobiopterin + Oxygen <=> L-Tyrosine + 4a-Hydroxytetrahydrobiopterin (R07211, EC 1.14.16.1). Catalysed by phenylalanine-4-hydroxylase: phhA (EP13_05490).
* 4a-Hydroxytetrahydrobiopterin => Dihydrobiopterin. 4a-Hydroxytetrahydrobiopterin <=> Dihydrobiopterin + H2O (R04734, EC 4.2.1.96). Catalysed by 4a-hydroxytetrahydrobiopterin dehydratase: EP13_08650.
* 7,8-Dihydrobiopterin => Tetrahydrobiopterin. Tetrahydrobiopterin + NADP+ <=> 7,8-Dihydrobiopterin + NADPH + H+ (R11765, EC 1.5.1.3, 1.5.1.33). Catalysed by dihydrofolate reductase: EP13_02915; pteridine reductase: EP13_08025.
* Molybdoenzyme molybdenum cofactor => Guanylyl molybdenum cofactor. Molybdoenzyme molybdenum cofactor + GTP <=> Guanylyl molybdenum cofactor + Diphosphate (R11581, EC 2.7.7.77). Catalysed by molybdenum cofactor guanylyltransferase: EP13_03310.
* Molybdoenzyme molybdenum cofactor => Cytidylyl molybdenum cofactor. Molybdoenzyme molybdenum cofactor + CTP <=> Cytidylyl molybdenum cofactor + Diphosphate (R11582, EC 2.7.7.76). Catalysed by molybdenum cofactor cytidylyltransferase: EP13_10765.
* Chorismate => 4-Amino-4-deoxychorismate. Chorismate + L-Glutamine <=> 4-Amino-4-deoxychorismate + L-Glutamate (R01716, EC 2.6.1.85). Catalysed by para-aminobenzoate synthetase component II: EP13_02195; para-aminobenzoate synthetase component I: EP13_09905.
* Biopterin => Tetrahydrobiopterin. Tetrahydrobiopterin + 2 NADP+ <=> Biopterin + 2 NADPH + 2 H+ (R01812, EC 1.5.1.33). Catalysed by pteridine reductase: EP13_08025.
* Biopterin => 7,8-Dihydrobiopterin. 7,8-Dihydrobiopterin + NADP+ <=> Biopterin + NADPH + H+ (R12644, EC 1.5.1.33). Catalysed by pteridine reductase: EP13_08025.
* THF-polyglutamate <=> THF-polyglutamate. ATP + THF-polyglutamate(n) + L-Glutamate <=> ADP + Orthophosphate + THF-polyglutamate(n+1) (R04241, EC 6.3.2.17). Catalysed by dihydrofolate synthase / folylpolyglutamate synthase: EP13_11965.

Modules complete in this genome:
* Tetrahydrofolate biosynthesis, GTP => THF (M00126)
* Molybdenum cofactor biosynthesis, GTP => molybdenum cofactor (M00880)
